L-glutamate biosynthesis III

Organism: Ruegeria pomeroyi DSS-3
Source: RPOM246200Cyc 24.0 (computationally predicted pathway/genome database)

Steps:
1. H+ + ammonium + 2-oxoglutarate + NADPH => L-glutamate + H2O + NADP+ (EC 1.4.1.4; GLUTDEHYD-RXN)
   enzyme: glutamate dehydrogenase, encoded by SPO_RS08870
   enzyme: dihydropyrimidine dehydrogenase subunit A, encoded by SPO_RS19135
   enzyme: glutamate synthase subunit alpha, encoded by SPO_RS19125

Genes (3): SPO_RS08870, SPO_RS19135, SPO_RS19125

Identifier: GLUTSYNIII-PWY
Pathway class: L-glutamate Biosynthesis
Evidence: computational
